Organism: Ooceraea biroi. Proteins placed by automatic annotation (unreviewed entries).

Member: purine-nucleoside phosphorylase (EC 2.4.2.1). Genes: X777_05121 (A0A026WGL7)
  guanosine + phosphate = alpha-D-ribose 1-phosphate + guanine [RHEA:13233]
  inosine + phosphate = alpha-D-ribose 1-phosphate + hypoxanthine [RHEA:27646]
  2'-deoxyguanosine + phosphate = 2-deoxy-alpha-D-ribose 1-phosphate + guanine [RHEA:27738]
  2'-deoxyinosine + phosphate = 2-deoxy-alpha-D-ribose 1-phosphate + hypoxanthine [RHEA:27750]

Pathway: purine nucleoside salvage (purine metabolism) in Ooceraea biroi.
